A KEGG organism pathway
Organism: Musa acuminata (dessert banana) (Eukaryotes > Plants > Monocots > Banana family)
Genes are placed on KEGG's reference pathway by orthology. The organism may not use every step.

Reaction sequence 1:
1) Dolichyl phosphate => N-Acetyl-D-glucosaminyldiphosphodolichol. UDP-N-acetyl-alpha-D-glucosamine + Dolichyl phosphate <=> UMP + N-Acetyl-D-glucosaminyldiphosphodolichol (R05969, EC 2.7.8.15). Catalysed by UDP-N-acetylglucosamine--dolichyl-phosphate N-acetylglucosaminephosphotransferase: 103972111.
2) N-Acetyl-D-glucosaminyldiphosphodolichol => N,N'-Chitobiosyldiphosphodolichol. UDP-N-acetyl-D-glucosamine + N-Acetyl-D-glucosaminyldiphosphodolichol <=> UDP + N,N'-Chitobiosyldiphosphodolichol (R05970, EC 2.4.1.141). Catalysed by beta-1,4-N-acetylglucosaminyltransferase: 103983974; beta-1,4-N-acetylglucosaminyltransferase: 103992082.
3) N,N'-Chitobiosyldiphosphodolichol => (GlcNAc)2 (Man)1 (PP-Dol)1. GDP-D-mannose + N,N'-Chitobiosyldiphosphodolichol <=> GDP + G00003 (R05972, EC 2.4.1.142). Catalysed by beta-1,4-mannosyltransferase: 103995356.
4) (GlcNAc)2 (Man)1 (PP-Dol)1 => (GlcNAc)2 (Man)2 (PP-Dol)1. GDP-D-mannose + G00003 <=> GDP + G00004 (R05973, EC 2.4.1.132). Catalysed by alpha-1,3/alpha-1,6-mannosyltransferase: 103983835.
5) (GlcNAc)2 (Man)2 (PP-Dol)1 => (GlcNAc)2 (Man)3 (PP-Dol)1. GDP-D-mannose + G00004 <=> GDP + G00005 (R06238, EC 2.4.1.257). Catalysed by alpha-1,3/alpha-1,6-mannosyltransferase: 103983835.
6) (GlcNAc)2 (Man)3 (PP-Dol)1 => (GlcNAc)2 (Man)4 (PP-Dol)1. G00005 + GDP-D-mannose <=> G10526 + GDP (R06127, EC 2.4.1.131). Catalysed by alpha-1,2-mannosyltransferase: 103987521, 103968566.
7) (GlcNAc)2 (Man)4 (PP-Dol)1 => (GlcNAc)2 (Man)5 (PP-Dol)1. G10526 + GDP-D-mannose <=> G00006 + GDP (R06128, EC 2.4.1.131). Catalysed by alpha-1,2-mannosyltransferase: 103987521, 103968566.
8) (GlcNAc)2 (Man)5 (PP-Dol)1 => (GlcNAc)2 (Man)6 (PP-Dol)1. Dolichyl phosphate D-mannose + G00006 <=> Dolichyl phosphate + G10595 (R06258, EC 2.4.1.258). Catalysed by alpha-1,3-mannosyltransferase: 103981289.
9) (GlcNAc)2 (Man)6 (PP-Dol)1 => (GlcNAc)2 (Man)7 (PP-Dol)1. Dolichyl phosphate D-mannose + G10595 <=> Dolichyl phosphate + G10596 (R06259, EC 2.4.1.259). Catalysed by alpha-1,2-mannosyltransferase: 103987811.
10) (GlcNAc)2 (Man)7 (PP-Dol)1 => (GlcNAc)2 (Man)8 (PP-Dol)1. Dolichyl phosphate D-mannose + G10596 <=> Dolichyl phosphate + G10597 (R06260, EC 2.4.1.260). Catalysed by alpha-1,6-mannosyltransferase: 103970072.
11) (GlcNAc)2 (Man)8 (PP-Dol)1 => (GlcNAc)2 (Man)9 (PP-Dol)1. Dolichyl phosphate D-mannose + G10597 <=> Dolichyl phosphate + G00007 (R06261, EC 2.4.1.261). Catalysed by alpha-1,2-mannosyltransferase: 103987811.
12) From the substrate of step 1: Dolichyl phosphate => Dolichyl beta-D-glucosyl phosphate. UDP-glucose + Dolichyl phosphate <=> UDP + Dolichyl beta-D-glucosyl phosphate (R01005, EC 2.4.1.117). Catalysed by dolichyl-phosphate beta-glucosyltransferase: 103999918.
13) Dolichyl beta-D-glucosyl phosphate + (GlcNAc)2 (Man)9 (PP-Dol)1 => (Glc)1 (GlcNAc)2 (Man)9 (PP-Dol)1. Dolichyl D-glucosyl phosphate + G00007 <=> Dolichyl phosphate + G10598 (R06262, EC 2.4.1.267). Catalysed by alpha-1,3-glucosyltransferase: 103984187.
14) (Glc)1 (GlcNAc)2 (Man)9 (PP-Dol)1 => (Glc)2 (GlcNAc)2 (Man)9 (PP-Dol)1. Dolichyl D-glucosyl phosphate + G10598 <=> Dolichyl phosphate + G10599 (R06263, EC 2.4.1.265). Catalysed by alpha-1,3-glucosyltransferase: 103984454.
15) (Glc)2 (GlcNAc)2 (Man)9 (PP-Dol)1 => (Glc)3 (GlcNAc)2 (Man)9 (PP-Dol)1. Dolichyl D-glucosyl phosphate + G10599 <=> Dolichyl phosphate + G00008 (R06264, EC 2.4.1.256). Catalysed by alpha-1,2-glucosyltransferase: 103991712.

Reaction sequence 2:
1) (Glc)3 (GlcNAc)2 (Man)9 (Asn)1 => (Glc)2 (GlcNAc)2 (Man)9 (Asn)1. H2O + G00009 <=> beta-D-Glucose + G00171 (R05979, EC 3.2.1.106). Catalysed by mannosyl-oligosaccharide glucosidase: 103987628.
2) (Glc)2 (GlcNAc)2 (Man)9 (Asn)1 => (Glc)1 (GlcNAc)2 (Man)9 (Asn)1. H2O + G00171 <=> D-Glucose + G00010 (R05980, EC 3.2.1.207). Catalysed by mannosyl-oligosaccharide alpha-1,3-glucosidase: 103990302.
3) (Glc)1 (GlcNAc)2 (Man)9 (Asn)1 => (GlcNAc)2 (Man)9 (Asn)1. H2O + G00010 <=> D-Glucose + G00011 (R05981, EC 3.2.1.207). Catalysed by mannosyl-oligosaccharide alpha-1,3-glucosidase: 103990302.
4) (GlcNAc)2 (Man)9 (Asn)1 => (GlcNAc)2 (Man)8 (Asn)1. H2O + G00011 <=> D-Mannose + G10694 (R06722, EC 3.2.1.209). Catalysed by endoplasmic reticulum Man9GlcNAc2 1,2-alpha-mannosidase: 104000849, 103987808.
5) (GlcNAc)2 (Man)8 (Asn)1 => (GlcNAc)2 (Man)5 (Asn)1. G10694 + 3 H2O <=> G00012 + 3 D-Mannose (R12479, EC 3.2.1.113). Catalysed by mannosyl-oligosaccharide alpha-1,2-mannosidase: 103971982, 103981288.

Further reactions:
- (GlcNAc)3 (Man)5 (Asn)1 => (GlcNAc)3 (Man)3 (Asn)1. G00013 + 2 H2O <=> G00014 + 2 alpha-D-Mannose (R05984, EC 3.2.1.114). Catalysed by alpha-mannosidase II: 103990861.
- (GlcNAc)3 (Man)3 (Asn)1 => (GlcNAc)4 (Man)3 (Asn)1. UDP-N-acetyl-D-glucosamine + G00014 <=> UDP + G00015 (R05985, EC 2.4.1.143). Catalysed by alpha-1,6-mannosyl-glycoprotein beta-1,2-N-acetylglucosaminyltransferase: 103975609, 103982133.
- (GlcNAc)4 (Man)3 (Asn)1 => (GlcNAc)5 (Man)3 (Asn)1. UDP-N-acetyl-D-glucosamine + G00015 <=> UDP + G00019 (R05986, EC 2.4.1.144). Catalysed by beta-1,4-mannosyl-glycoprotein beta-1,4-N-acetylglucosaminyltransferase: 103968453, 103996017, 103997178, 103971852, 103989287, 103987615, 103990965, 103982238.
- (Glc)3 (GlcNAc)2 (Man)9 (PP-Dol)1 + Protein asparagine => Dolichyl diphosphate + (Glc)3 (GlcNAc)2 (Man)9 (Asn)1. Protein asparagine + G00008 <=> Dolichyl diphosphate + G00009 (R05976, EC 2.4.99.18). Catalysed by dolichyl-diphosphooligosaccharide---protein glycosyltransferase: 103992776, 103977308; dolichyl-diphosphooligosaccharide---protein glycosyltransferase subunit 1 (ribophorin I): 103994460, 103978207; dolichyl-diphosphooligosaccharide---protein glycosyltransferase subunit 2 (ribophorin II): 103968484, 103982407; dolichyl-diphosphooligosaccharide---protein glycosyltransferase subunit DAD1/OST2: 103970667, 103992075; dolichyl-diphosphooligosaccharide---protein glycosyltransferase subunit DDOST/WBP1: 103974864; dolichyl-diphosphooligosaccharide---protein glycosyltransferase subunit MAGT1/TUSC3: 103986572; oligosaccharyltransferase complex subunit OSTC: 103971026; transmembrane protein 258: 103982303, 103987031.
- Dolichol => Dolichyl phosphate. CTP + Dolichol <=> CDP + Dolichyl phosphate (R01018, EC 2.7.1.108). Catalysed by dolichol kinase: 103990639.
- GDP-mannose + Dolichyl phosphate => Dolichyl phosphate D-mannose. GDP-mannose + Dolichyl phosphate <=> GDP + Dolichyl phosphate D-mannose (R01009, EC 2.4.1.83). Catalysed by dolichol-phosphate mannosyltransferase: 103977199, 103984582; dolichol phosphate-mannose biosynthesis regulatory protein: 103998878; dolichol-phosphate mannosyltransferase subunit 3: 103985235, 103987164.
- (GlcNAc)2 (Man)5 (Asn)1 => (GlcNAc)3 (Man)5 (Asn)1. UDP-N-acetyl-D-glucosamine + G00012 <=> UDP + G00013 (R05983, EC 2.4.1.101). Catalysed by alpha-1,3-mannosyl-glycoprotein beta-1,2-N-acetylglucosaminyltransferase: 104000486.
- Dolichyl diphosphate => Dolichyl phosphate. Dolichyl diphosphate + H2O <=> Dolichyl phosphate + Orthophosphate (R01004, EC 3.6.1.43). Catalysed by dolichyldiphosphatase: 103969942, 103969011, 103991740.
- Polyprenol => Dolichol. Dolichol + NADP+ <=> Polyprenol + NADPH + H+ (R12299, EC 1.3.1.94). Catalysed by 3-oxo-5-alpha-steroid 4-dehydrogenase 3 / polyprenol reductase: 103984650.
- ditrans,polycis-Polyprenal => Dolichal. Dolichal + NADP+ <=> ditrans,polycis-Polyprenal + NADPH + H+ (R13444, EC 1.3.1.94). Catalysed by 3-oxo-5-alpha-steroid 4-dehydrogenase 3 / polyprenol reductase: 103984650.

Interactions and regulation (reference wiring, genes placed by orthology):
- Key: -> activation, -| inhibition, => induced expression, =| repressed expression, --- binding, -+- dissociation, ..> indirect effect, -/- lost interaction, ... state change.
- 104000849 [MAN1B]/103987808 [MAN1B] is linked to 103971982 [MAN1A_C]/103981288 [MAN1A_C] (relation type not given)
- 103971982 [MAN1A_C]/103981288 [MAN1A_C] is linked to 104000486 [MGAT1] (relation type not given)

This pathway is N-Glycan biosynthesis - Musa acuminata (dessert banana).
KEGG pathway mus00510
Class: Metabolism > Glycan biosynthesis and metabolism

Modules complete in this genome:
- N-glycan precursor biosynthesis (M00055)
- N-glycosylation by oligosaccharyltransferase (M00072)
- N-glycan precursor trimming (M00073)
